A KEGG organism pathway
Organism: Flagellimonas maritima (Prokaryotes > Bacteria > Bacteroidota > Flagellimonas)
Genes are placed on KEGG's reference pathway by orthology. The organism may not use every step.

Genes
  HME9304_00775: Phosphopyruvate hydratase [K01689; EC 4.2.1.11]
  HME9304_02334: Polyribonucleotide nucleotidyltransferase [K00962; EC 2.7.7.8]
  vacB (HME9304_01502): Ribonuclease [K12573; EC 3.1.13.1]
  deaD (HME9304_00047): RNA helicase [K05592; EC 5.6.2.7]
  recQ (HME9304_00353): DNA helicase [K03654; EC 5.6.2.4]
  HME9304_02914: DNA helicase [K03654; EC 5.6.2.4]
  HME9304_00541: Transcription termination factor Rho [K03628]
  HME9304_00341: Ribonuclease [K18682; EC 3.1.-.-]
  pfkA (HME9304_02053): 6-phosphofructokinase [K00850; EC 2.7.1.11]
  HME9304_02797: 6-phosphofructokinase [K00850; EC 2.7.1.11]
  HME9304_03346: Chaperone protein DnaK [K04043]
  HME9304_00981: 60 kDa chaperonin [K04077; EC 5.6.1.7]
  HME9304_02700: Polyphosphate kinase [K00937; EC 2.7.4.1]
  HME9304_03202: Polyphosphate kinase [K00937; EC 2.7.4.1]
  HME9304_00403: Putative CCA tRNA nucleotidyltransferase [K00974; EC 2.7.7.72, 3.1.3.-, 3.1.4.-]

This pathway is RNA degradation - Flagellimonas maritima.
KEGG pathway spon03018
Class: Genetic Information Processing > Folding, sorting and degradation
